EMBL GEMs Buchnera aphidicola str Bp Baizongia pistaciae: Membrane Lipid Metabolism
Organism: Buchnera aphidicola str Bp Baizongia pistaciae
12 reactions and 6 genes.
The model file names no subsystems; reactions are grouped by the subsystem or pathway that their identifiers have in BiGG, VMH, KEGG or MetaCyc, so a group may be only a fragment of its pathway.

- Acetyl-CoA + ATP + Bicarbonate => ADP + H+ + Malonyl-CoA + Phosphate in the cytosol. Acetyl-CoA carboxylase (EC 6.4.1.2), no gene assigned.
- Acyl carrier protein + Malonyl-CoA <=> CoA + Malonyl-[acyl-carrier protein] in the cytosol. Malonyl-CoA-ACP transacylase (EC 2.3.1.86), encoded by WP_011091443.1 or (WP_011091443.1 and WP_011091445.1).
- Acetoacetyl-ACP + 14 H+ + 4 Malonyl-[acyl-carrier protein] + 10 NADPH => 4 Acyl carrier protein + 4 CO2 + Dodecanoyl-ACP (n-C12:0ACP) + 5 H2O + 10 NADP+ in the cytosol. Fatty acid biosynthesis (n-C12:0), encoded by WP_011091222.1 and WP_011091351.1 and WP_011091444.1 and WP_044010523.1.
- Dodecanoyl-ACP (n-C12:0ACP) + 2 H+ + Malonyl-[acyl-carrier protein] + NADPH => (R)-3-Hydroxytetradecanoyl-[acyl-carrier protein] + Acyl carrier protein + CO2 + NADP+ in the cytosol. 3-hydroxy-myristoyl-ACP synthesis, encoded by WP_011091222.1 and WP_011091444.1.
- Acetoacetyl-ACP + 17 H+ + 5 Malonyl-[acyl-carrier protein] + 12 NADPH => 5 Acyl carrier protein + 5 CO2 + 6 H2O + Myristoyl-ACP (n-C14:0ACP) + 12 NADP+ in the cytosol. Fatty acid biosynthesis (n-C14:0), encoded by WP_011091222.1 and WP_011091351.1 and WP_011091444.1 and WP_044010523.1.
- Glycerol 3-phosphate + 0.14 Cis-hexadec-9-enoyl-[acyl-carrier protein] (n-C16:1) + 0.04 Myristoyl-ACP (n-C14:0ACP) + Cis-octadec-11-enoyl-[acyl-carrier protein] (n-C18:1) + 0.72 Palmitoyl-ACP (n-C16:0ACP) + 0.1 Cis-tetradec-7-enoyl-[acyl-carrier protein] (n-C14:1) => 2 Acyl carrier protein + 0.02 Phosphatidate (E.coli) in the cytosol. Phosphatidic acid synthase (Ecoli), no gene assigned.
- CTP + H+ + 0.02 Phosphatidate (E.coli) <=> Diphosphate + 0.02 CDPdiacylglycerol (E coli) in the cytosol. CDP-Diacylglycerol synthetase (Ecoli), no gene assigned.
- Glycerol 3-phosphate + 0.02 CDPdiacylglycerol (E coli) <=> CMP + H+ + 0.02 Phosphatidylglycerophosphate (Ecoli) in the cytosol. Phosphatidylglycerol synthase (Ecoli), no gene assigned.
- H2O + 0.02 Phosphatidylglycerophosphate (Ecoli) => Phosphate + 0.02 Phosphatidylglycerol (Ecoli) in the cytosol. Phosphatidylglycerol phosphate phosphatase (Ecoli) (EC 3.1.3.27), no gene assigned.
- Acetoacetyl-ACP + 20 H+ + 6 Malonyl-[acyl-carrier protein] + 14 NADPH => 6 Acyl carrier protein + 6 CO2 + 7 H2O + 14 NADP+ + Palmitoyl-ACP (n-C16:0ACP) in the cytosol. Fatty acid biosynthesis (n-C16:0), encoded by WP_011091222.1 and WP_011091351.1 and WP_011091444.1 and WP_044010523.1.
- Acetyl-ACP + H+ + Malonyl-[acyl-carrier protein] => Acyl carrier protein + Acetoacetyl-ACP + CO2 in the cytosol. Beta-ketoacyl-ACP synthase (EC 2.3.1.86), encoded by WP_011091222.1.
- H+ + Malonyl-[acyl-carrier protein] => Acetyl-ACP + CO2 in the cytosol. Malonyl-ACP decarboxylase (EC 4.1.1.87), encoded by WP_011091222.1.

Genes: WP_011091222.1, WP_011091351.1, WP_011091444.1, WP_044010523.1, WP_011091443.1, WP_011091445.1